L-histidine biosynthesis in Sphingomonas aracearum

Class: Amino-acid biosynthesis. Proteins placed by automatic annotation (unreviewed entries).

Sub-pathway: L-histidine from 5-phospho-alpha-D-ribose 1-diphosphate
Step 1 of 9: ATP phosphoribosyltransferase (EC 2.4.2.17). Genes: hisG (DVW87_15155, A0A369VYJ9)
  1-(5-phospho-beta-D-ribosyl)-ATP + diphosphate = 5-phospho-alpha-D-ribose 1-diphosphate + ATP [RHEA:18473]
Step 2 of 9: phosphoribosyl-ATP diphosphatase (EC 3.6.1.31). Genes: hisE (DVW87_01300, A0A369W2U6)
  1-(5-phospho-beta-D-ribosyl)-ATP + H2O = 1-(5-phospho-beta-D-ribosyl)-5'-AMP + diphosphate + H(+) [RHEA:22828]
Step 3 of 9: phosphoribosyl-AMP cyclohydrolase (EC 3.5.4.19); phosphoribosyl-ATP diphosphatase (EC 3.6.1.31). Genes: hisI (DVW87_07890, A0A369VUH1)
  1-(5-phospho-beta-D-ribosyl)-5'-AMP + H2O = 1-(5-phospho-beta-D-ribosyl)-5-[(5-phospho-beta-D-ribosylamino)methylideneamino]imidazole-4-carboxamide [RHEA:20049]
  1-(5-phospho-beta-D-ribosyl)-ATP + H2O = 1-(5-phospho-beta-D-ribosyl)-5'-AMP + diphosphate + H(+) [RHEA:22828]
Step 4 of 9: 1-(5-phosphoribosyl)-5-[(5-phosphoribosylamino)methylideneamino]imidazole-4-carboxamide isomerase (EC 5.3.1.16). Genes: hisA (DVW87_01285, A0A369VX21)
  1-(5-phospho-beta-D-ribosyl)-5-[(5-phospho-beta-D-ribosylamino)methylideneamino]imidazole-4-carboxamide = 5-[(5-phospho-1-deoxy-D-ribulos-1-ylimino)methylamino]-1-(5-phospho-beta-D-ribosyl)imidazole-4-carboxamide [RHEA:15469]
Step 5 of 9: imidazole glycerol-phosphate synthase (EC 4.3.2.10). Genes: hisF (DVW87_01290, A0A369VZ43)
  5-[(5-phospho-1-deoxy-D-ribulos-1-ylimino)methylamino]-1-(5-phospho-beta-D-ribosyl)imidazole-4-carboxamide + L-glutamine = D-erythro-1-(imidazol-4-yl)glycerol 3-phosphate + 5-amino-1-(5-phospho-beta-D-ribosyl)imidazole-4-carboxamide + L-glutamate + H(+) [RHEA:24793]
Step 5 of 9: imidazole glycerol-phosphate synthase (EC 4.3.2.10); glutaminase (EC 3.5.1.2). Genes: hisH (DVW87_01280, A0A369VVL8)
  5-[(5-phospho-1-deoxy-D-ribulos-1-ylimino)methylamino]-1-(5-phospho-beta-D-ribosyl)imidazole-4-carboxamide + L-glutamine = D-erythro-1-(imidazol-4-yl)glycerol 3-phosphate + 5-amino-1-(5-phospho-beta-D-ribosyl)imidazole-4-carboxamide + L-glutamate + H(+) [RHEA:24793]
  L-glutamine + H2O = L-glutamate + NH4(+) [RHEA:15889]
Step 6 of 9: imidazoleglycerol-phosphate dehydratase (EC 4.2.1.19). Genes: hisB (DVW87_01275, A0A369VXQ2)
  D-erythro-1-(imidazol-4-yl)glycerol 3-phosphate = 3-(imidazol-4-yl)-2-oxopropyl phosphate + H2O [RHEA:11040]
Step 7 of 9: histidinol-phosphate transaminase (EC 2.6.1.9). Genes: hisC (DVW87_12070, A0A369VU58)
  L-histidinol phosphate + 2-oxoglutarate = 3-(imidazol-4-yl)-2-oxopropyl phosphate + L-glutamate [RHEA:23744]
Step 8 of 9: histidinol-phosphatase (EC 3.1.3.15). Genes: hisN (DVW87_12460, A0A369VWH7)
  L-histidinol phosphate + H2O = L-histidinol + phosphate [RHEA:14465]
Step 9 of 9: histidinol dehydrogenase (EC 1.1.1.23). Genes: hisD (DVW87_15150, A0A369VUN1)
  L-histidinol + 2 NAD(+) + H2O = L-histidine + 2 NADH + 3 H(+) [RHEA:20641]
